Organism: Thiohalocapsa marina. Proteins placed by automatic annotation (unreviewed entries).

Sub-pathway: L-homocysteine from S-adenosyl-L-homocysteine
Step 1 of 1: adenosylhomocysteinase (EC 3.13.2.1). Genes: ahcY (F2Q65_15230, A0A5M8FFL5), ahcY (F2Q65_07995, A0A5M8FLL5)
  S-adenosyl-L-homocysteine + H2O = L-homocysteine + adenosine [RHEA:21708]

Pathway: L-homocysteine biosynthesis (amino-acid biosynthesis) in Thiohalocapsa marina.
